Cytoskeleton organisation > microfilament network > actin polymerisation > SCAR/WAVE ARP2/3-activating complex > component NAP1
Vanilla planifolia, MapMan bin assignment (PLAZA 5.0)

Identifier: 20.2.2.2.2
Parent bin: Cytoskeleton organisation > microfilament network > actin polymerisation > SCAR/WAVE ARP2/3-activating complex

Genes assigned to this bin (1):
- HPP92_017169
